A KEGG organism pathway
Organism: Paenibacillus yonginensis (Prokaryotes > Bacteria > Bacilli > Paenibacillus)
Genes are placed on KEGG's reference pathway by orthology. The organism may not use every step.

Reaction sequence 1:
1. D-Galactose <=> alpha-D-Galactose (R10619, EC 5.1.3.3). Catalysed by aldose 1-epimerase: AWM70_04520, AWM70_14515.
2. alpha-D-Galactose => alpha-D-Galactose 1-phosphate. ATP + alpha-D-Galactose <=> ADP + alpha-D-Galactose 1-phosphate (R01092, EC 2.7.1.6). Catalysed by galactokinase: AWM70_13025.
3. alpha-D-Galactose 1-phosphate + UDP-glucose <=> UDP-alpha-D-galactose + D-Glucose 1-phosphate. UDP-glucose + alpha-D-Galactose 1-phosphate <=> D-Glucose 1-phosphate + UDP-alpha-D-galactose (R00955, EC 2.7.7.12). Catalysed by UDPglucose--hexose-1-phosphate uridylyltransferase: AWM70_13015.
4. UDP-alpha-D-galactose <=> UDP-glucose. UDP-glucose <=> UDP-alpha-D-galactose (R00291, EC 5.1.3.2). Catalysed by UDP-glucose 4-epimerase: AWM70_13020, AWM70_20190.

Further reactions:
* D-Tagatose 6-phosphate <=> D-Tagatose 1,6-bisphosphate. D-Tagatose 6-phosphate + ATP <=> D-Tagatose 1,6-bisphosphate + ADP (R03236, EC 2.7.1.11). Catalysed by 6-phosphofructokinase 1: AWM70_03980.
* D-Tagatose 6-phosphate <=> D-Tagatose 1,6-bisphosphate. CTP + D-Tagatose 6-phosphate <=> CDP + D-Tagatose 1,6-bisphosphate (R03237, EC 2.7.1.11). Catalysed by 6-phosphofructokinase 1: AWM70_03980.
* D-Tagatose 6-phosphate <=> D-Tagatose 1,6-bisphosphate. UTP + D-Tagatose 6-phosphate <=> UDP + D-Tagatose 1,6-bisphosphate (R03238, EC 2.7.1.11). Catalysed by 6-phosphofructokinase 1: AWM70_03980.
* D-Tagatose 6-phosphate <=> D-Tagatose 1,6-bisphosphate. ITP + D-Tagatose 6-phosphate <=> IDP + D-Tagatose 1,6-bisphosphate (R03239, EC 2.7.1.11). Catalysed by 6-phosphofructokinase 1: AWM70_03980.
* D-Galactose <=> D-Tagatose (R13545, EC 5.3.1.4). Catalysed by L-arabinose isomerase: AWM70_19685.
* Lactose => alpha-D-Glucose + D-Galactose. Lactose + H2O <=> alpha-D-Glucose + D-Galactose (R01678, EC 3.2.1.23). Catalysed by beta-galactosidase: AWM70_08790, AWM70_15735.
* alpha-D-Glucose <=> alpha-D-Glucose 6-phosphate. ATP + alpha-D-Glucose <=> ADP + alpha-D-Glucose 6-phosphate (R01786, EC 2.7.1.2). Catalysed by glucokinase: AWM70_14750, AWM70_18190.
* Galactan => D-Galactose. Galactan + H2O <=> D-Galactose + Galactan (R01105, EC 3.2.1.23). Catalysed by beta-galactosidase: AWM70_08790, AWM70_15735; beta-galactosidase: AWM70_00615, AWM70_11885.
* alpha-D-Galactosyl-(1->3)-1D-myo-inositol <=> D-Galactose + myo-Inositol. alpha-D-Galactosyl-(1->3)-1D-myo-inositol + H2O <=> myo-Inositol + D-Galactose (R01194, EC 3.2.1.22). Catalysed by alpha-galactosidase: AWM70_01055, AWM70_05895, AWM70_06840, AWM70_06915, AWM70_06920, AWM70_07895, AWM70_10510, AWM70_14045.
* Raffinose => Sucrose. Raffinose + H2O <=> D-Galactose + Sucrose (R01103, EC 3.2.1.22). Catalysed by alpha-galactosidase: AWM70_01055, AWM70_05895, AWM70_06840, AWM70_06915, AWM70_06920, AWM70_07895, AWM70_10510, AWM70_14045.
* Sucrose => D-Glucose + D-Fructose. Sucrose + H2O <=> D-Fructose + D-Glucose (R00801, EC 3.2.1.10). Catalysed by oligo-1,6-glucosidase: AWM70_05760, AWM70_20850.
* Melibiose => D-Galactose + D-Glucose. Melibiose + H2O <=> D-Galactose + D-Glucose (R01101, EC 3.2.1.22). Catalysed by alpha-galactosidase: AWM70_01055, AWM70_05895, AWM70_06840, AWM70_06915, AWM70_06920, AWM70_07895, AWM70_10510, AWM70_14045.
* Stachyose => D-Galactose + Raffinose. Stachyose + H2O <=> Raffinose + D-Galactose (R03634, EC 3.2.1.22). Catalysed by alpha-galactosidase: AWM70_01055, AWM70_05895, AWM70_06840, AWM70_06915, AWM70_06920, AWM70_07895, AWM70_10510, AWM70_14045.
* D-Gal alpha 1->6D-Gal alpha 1->6D-Glucose => Melibiose + D-Galactose. D-Gal alpha 1->6D-Gal alpha 1->6D-Glucose + H2O <=> D-Galactose + Melibiose (R05549, EC 3.2.1.22). Catalysed by alpha-galactosidase: AWM70_01055, AWM70_05895, AWM70_06840, AWM70_06915, AWM70_06920, AWM70_07895, AWM70_10510, AWM70_14045.
* D-Glucose 1-phosphate <=> UDP-glucose. UTP + D-Glucose 1-phosphate <=> Diphosphate + UDP-glucose (R00289, EC 2.7.7.9). Catalysed by UTP--glucose-1-phosphate uridylyltransferase: AWM70_00765, AWM70_16835.
* D-Glucose 1-phosphate <=> alpha-D-Glucose 6-phosphate (R00959, EC 5.4.2.2). Catalysed by phosphoglucomutase: AWM70_17345.
* 3-beta-D-Galactosyl-sn-glycerol <=> Glycerol + D-Galactose. 3-beta-D-Galactosyl-sn-glycerol + H2O <=> D-Galactose + Glycerol (R01104, EC 3.2.1.22). Catalysed by alpha-galactosidase: AWM70_01055, AWM70_05895, AWM70_06840, AWM70_06915, AWM70_06920, AWM70_07895, AWM70_10510, AWM70_14045.
* Epimelibiose <=> D-Mannose + D-Galactose. Epimelibiose + H2O <=> D-Mannose + D-Galactose (R01329, EC 3.2.1.22). Catalysed by alpha-galactosidase: AWM70_01055, AWM70_05895, AWM70_06840, AWM70_06915, AWM70_06920, AWM70_07895, AWM70_10510, AWM70_14045.
* Melibiitol <=> D-Sorbitol + D-Galactose. Melibiitol + H2O <=> D-Sorbitol + D-Galactose (R02926, EC 3.2.1.22). Catalysed by alpha-galactosidase: AWM70_01055, AWM70_05895, AWM70_06840, AWM70_06915, AWM70_06920, AWM70_07895, AWM70_10510, AWM70_14045.

This pathway is Galactose metabolism - Paenibacillus yonginensis.
KEGG pathway pyg00052
Class: Metabolism > Carbohydrate metabolism

Modules complete in this genome:
* Galactose degradation, Leloir pathway, galactose => alpha-D-glucose-1P (M00632)
* UDP-Gal biosynthesis, Gal => UDP-Gal (M00554)
